Predicted complex KDM3B-MTFR2-TH-ZBTB34
Organism: Homo sapiens
Complex Portal accession: CPX-19868

Components:
1. TH (Tyrosine 3-monooxygenase, UniProt P07101)
2. MTFR2 (Mitochondrial fission regulator 2, UniProt Q6P444)
3. KDM3B (Lysine-specific demethylase 3B, UniProt Q7LBC6)
4. ZBTB34 (Zinc finger and BTB domain-containing protein 34, UniProt Q8NCN2)

hu.MAP: huMAP3_11051.1
Evidence: machine learning method evidence used in automatic assertion (ECO:0008004)